A KEGG organism pathway
Organism: Anarhichas minor (spotted wolffish) (Eukaryotes > Animals > Fishes > other Teleostei)
Projected from a reference pathway through KEGG orthologs, so not all of it need apply to this organism.
Only part of this genome's gene assignments is listed here.

Genes
ide (142933232): insulysin [K01408; EC 3.4.24.56]
142955344: integrin alpha 5 [K06484]
itga5 (142956195): integrin alpha 5 [K06484]
itgb3a (142944019): integrin beta 3 [K06493]
142951894: integrin beta 3 [K06493]

Name of this pathway: Virion - Herpesvirus - Anarhichas minor (spotted wolffish)
KEGG pathway amir03266
Class: Genetic Information Processing > Information processing in viruses
